Organism: Sulfuriroseicoccus oceanibius. Proteins placed by automatic annotation (unreviewed entries).

Member: lipid IVA 3-deoxy-D-manno-octulosonic acid transferase (EC 2.4.99.12). Genes: G3M56_006190 (A0A6B3L9I6)
  lipid IVA (E. coli) + CMP-3-deoxy-beta-D-manno-octulosonate = alpha-Kdo-(2->6)-lipid IVA (E. coli) + CMP + H(+) [RHEA:28066]

Pathway: LPS core biosynthesis (bacterial outer membrane biogenesis) in Sulfuriroseicoccus oceanibius.
